Mitophagy - animal - Carettochelys insculpta (pitted-shelled turtle)
KEGG pathway ciz04137
Organism: Carettochelys insculpta (pitted-shelled turtle) (Eukaryotes > Animals > Reptiles > Testudines)
The steps and any description are KEGG's general ones. This genome's genes are matched to them by orthology.
Only part of this genome's gene assignments is listed here.
Class: Cellular Processes > Transport and catabolism

Interactions and regulation (reference wiring, genes placed by orthology)
- AMFR activates the complex of UBA52 group (UBA52, RPS27A, UBC, UBB) + MFN1 group (MFN1, MFN2, RHOT1, RHOT2, FKBP8, TOMM70, 142019704 [FKBP8]) by ubiquitination.
- SMURF1/SMURF2 activates the complex of UBA52 group + MFN1 group by ubiquitination.
- TRAF2 activates the complex of UBA52 group + MFN1 group by ubiquitination.
- MARCHF5/142004378 [MARCH5] activates the complex of UBA52 group + MFN1 group by ubiquitination.
- The complex of PINK1 + TOMM40L/TOMM40 + TOMM70 + TOMM20/TOMM20L + TOMM7 activates SIAH1, ARIH1 and BECN1.
- The complex of PINK1 + TOMM40L/TOMM40 + TOMM70 + TOMM20/TOMM20L + TOMM7 activates PRKN by phosphorylation.
- ARIH1 activates the complex of UBA52 group + MFN1 group by ubiquitination.
- SIAH1 activates the complex of UBA52 group + MFN1 group by ubiquitination.
- PRKN activates the complex of UBA52 group + MFN1 group by ubiquitination.
- PRKN inhibits MFN2.
- MFN2 binds OPA1.
- PINK1 activates BCL2L1 by phosphorylation.
- BCL2L1 inhibits PGAM5.
- PGAM5 inhibits FUNDC1 by dephosphorylation.
- FUNDC1 binds GABARAP group (GABARAP, GABARAPL1, GABARAPL2, MAP1LC3C, MAP1LC3B, MAP1LC3A, 142018975 [MAP1LC]).
- HUWE1 activates the complex of UBA52 group + MFN1 group by ubiquitination.
- MUL1/142018359 [MUL1] activates the complex of UBA52 group + MFN1 group by ubiquitination.
- TBK1 activates SQSTM1, CALCOCO2 and OPTN by phosphorylation.
- CALCOCO2 binds GABARAP group.
- SQSTM1 binds GABARAP group.
- OPTN binds GABARAP group.
- USP8 activates PRKN.
- USP15 inhibits MFN1 group.
- MFN1 group binds TAX1BP1, SQSTM1, CALCOCO2, OPTN and NBR1.
- TAX1BP1 binds GABARAP group.
- NBR1 binds GABARAP group.
- USP30 inhibits MFN1 group.
- CSNK2A2 group (CSNK2A2, CSNK2A1, CSNK2B, 142009013 [CSNK2A]) inhibits FUNDC1 by phosphorylation.
- SRC inhibits FUNDC1 by phosphorylation.
- ULK1 activates FUNDC1 and BNIP3 by phosphorylation.
- BNIP3 binds GABARAP group.
- EIF2AK3 phosphorylates EIF2S1.
- EIF2S1 activates ATF4.
- ATF4 induces expression of PRKN.
- HRAS group (HRAS, KRAS, NRAS, MRAS, RRAS2, RRAS, 142024355 [KRAS]) indirectly activates HIF1A.
- HIF1A induces expression of BNIP3.
- MAPK10/MAPK8/MAPK9 activates JUN by phosphorylation.
- E2F1 induces expression of BNIP3.
- RELA represses expression of BNIP3.
- FKBP8/142019704 [FKBP8] binds GABARAP group.
- MUL1/142018359 [MUL1] binds GABARAP group.
- PHB2 binds GABARAP group.
- NLRX1 binds GABARAP group.
- MTX1/MTX3/MTX2 binds GABARAP group.
- RABGEF1 activates RAB5A/RAB5B/RAB5C.
- The complex of MON1A/142025048 [MON1] + CCZ1 activates RAB7A/RAB7B.
- PRKN indirectly activates MITF and TFE3.
- FIS1 activates TBC1D15/TBC1D17.
- TBC1D15/TBC1D17 activates RAB7A/RAB7B.

Genes
- HRAS (142014000): GTPase HRas [K02833]
- UBA52 (142002256): ubiquitin-ribosomal protein eL40 fusion protein [K02927]
- RPS27A (142010222): ubiquitin-ribosomal protein eS31 fusion protein [K02977]
- 142009013: casein kinase II subunit alpha-like [K03097; EC 2.7.11.1]
- CSNK2A2 (142020645): (RefSeq) casein kinase II subunit alpha' [K03097; EC 2.7.11.1]
- CSNK2A1 (142021973): (RefSeq) casein kinase II subunit alpha [K03097; EC 2.7.11.1]
- CSNK2B (142025155): casein kinase II subunit beta [K03115]
- TRAF2 (142024078): (RefSeq) TNF receptor-associated factor 2 isoform X1 [K03173; EC 2.3.2.27]
- EIF2S1 (142014544): translation initiation factor 2 subunit 1 [K03237]
- ATF4 (142021063): cyclic AMP-dependent transcription factor ATF-4 [K04374]
- MAPK10 (142012158): (RefSeq) mitogen-activated protein kinase 10 isoform X1 [K04440; EC 2.7.11.24]
- MAPK8 (142015932): (RefSeq) mitogen-activated protein kinase 8 isoform X1 [K04440; EC 2.7.11.24]
- MAPK9 (142021321): (RefSeq) mitogen-activated protein kinase 9 isoform X1 [K04440; EC 2.7.11.24]
- JUN (142017736): transcription factor AP-1 [K04448]
- TP53 (142005728): tumor protein p53 [K04451]
- SIAH1 (142020693): E3 ubiquitin-protein ligase SIAH1 isoform X1 [K04506; EC 2.3.2.27]
- PRKN (142010366): E3 ubiquitin-protein ligase parkin isoform X1 [K04556; EC 2.3.2.31]
- BCL2L1 (142022263): Bcl-2-like 1 (apoptosis regulator Bcl-X) [K04570]
- SMURF1 (142021550): E3 ubiquitin-protein ligase SMURF1 isoform X1 [K04678; EC 2.3.2.26]
- SMURF2 (142023511): E3 ubiquitin-protein ligase SMURF2 isoform X1 [K04678; EC 2.3.2.26]
- SP1 (142003086): transcription factor Sp1 [K04684]
- RELA (142019277): transcription factor p65 [K04735]
- TBK1 (142023064): (RefSeq) serine\/threonine-protein kinase TBK1 [K05410; EC 2.7.11.10]
- PINK1 (142001005): (RefSeq) serine\/threonine-protein kinase PINK1, mitochondrial [K05688; EC 2.7.11.1]
- SRC (142022358): (RefSeq) proto-oncogene tyrosine-protein kinase Src isoform X1 [K05704; EC 2.7.10.2]
- MFN2 (142000962): mitofusin 2 [K06030; EC 3.6.5.-]
- KRAS (142018602): GTPase KRas [K07827]
- 142024355: GTPase KRas [K07827]
- NRAS (142001792): GTPase NRas [K07828]
- RRAS2 (142015493): Ras-related protein R-Ras2 [K07830]
- RRAS (142024282): Ras-related protein R-Ras2 [K07830]
- MRAS (142017083): Ras-related protein M-Ras [K07831]
- RHOT1 (142023395): mitochondrial Rho GTPase 1 [K07870; EC 3.6.5.-]
- RHOT2 (142021587): mitochondrial Rho GTPase 2 [K07871; EC 3.6.5.-]
- RAB5A (142007895): Ras-related protein Rab-5A [K07887]
- RAB5B (142003296): Ras-related protein Rab-5B [K07888]
- RAB5C (142002660): Ras-related protein Rab-5C [K07889]
- RAB7A (142018803): (RefSeq) ras-related protein Rab-7a [K07897; EC 3.6.5.2]
- RAB7B (142001855): Ras-related protein Rab-7B [K07898]
- HIF1A (142014185): hypoxia-inducible factor 1 alpha [K08268]
- BECN1 (142002814): beclin [K08334]
- GABARAP (142005658): GABA(A) receptor-associated protein [K08341]
- GABARAPL1 (142017416): GABA(A) receptor-associated protein [K08341]
- GABARAPL2 (142020512): GABA(A) receptor-associated protein [K08341]
- UBC (142022845): polyubiquitin-C [K08770]
- UBB (142022930): polyubiquitin-B [K08770]
- EIF2AK3 (142011938): (RefSeq) eukaryotic translation initiation factor 2-alpha kinase 3 isoform X1 [K08860; EC 2.7.11.1]
- TFE3 (142025050): transcription factor E3 [K09105]
- FOXO3 (142011395): forkhead box protein O3 [K09408]
- MITF (142018829): microphthalmia-associated transcription factor [K09455]
- FKBP8 (142002238): (RefSeq) peptidyl-prolyl cis-trans isomerase FKBP8 [K09574; EC 5.2.1.8]
- 142019704: peptidyl-prolyl cis-trans isomerase FKBP8-like isoform X1 [K09574; EC 5.2.1.8]
- MAP1LC3C (142010323): microtubule-associated protein 1 light chain [K10435]
- 142018975: microtubule-associated protein 1 light chain [K10435]
- MAP1LC3B (142020751): microtubule-associated protein 1 light chain [K10435]
- MAP1LC3A (142022065): microtubule-associated protein 1 light chain [K10435]
- HUWE1 (142025021): E3 ubiquitin-protein ligase HUWE1 isoform X1 [K10592; EC 2.3.2.26]
- AMFR (142020673): (RefSeq) E3 ubiquitin-protein ligase AMFR [K10636; EC 2.3.2.36]
- 142004378: E3 ubiquitin-protein ligase MARCHF5-like isoform X1 [K10660; EC 2.3.2.27]
- MARCHF5 (142015759): (RefSeq) E3 ubiquitin-protein ligase MARCHF5 [K10660; EC 2.3.2.27]
- TOMM40L (142003532): mitochondrial import receptor subunit TOM40 [K11518]
- TOMM40 (142003565): mitochondrial import receptor subunit TOM40 [K11518]
- USP8 (142019574): (RefSeq) ubiquitin carboxyl-terminal hydrolase 8 isoform X1 [K11839; EC 3.4.19.12]
- USP30 (142022633): (RefSeq) ubiquitin carboxyl-terminal hydrolase 30 isoform X1 [K11851; EC 3.4.19.12]
- ARIH1 (142019473): (RefSeq) E3 ubiquitin-protein ligase ARIH1 isoform X1 [K11968; EC 2.3.2.31]
- NLRX1 (142001635): NLR family member X1 [K12653]
- 142003399: transitional endoplasmic reticulum ATPase [K13525]
- VCP (142013894): transitional endoplasmic reticulum ATPase [K13525]
- SQSTM1 (142021105): sequestosome 1 [K14381]
- BNIP3 (142016172): BCL2/adenovirus E1B 19 kDa protein-interacting protein 3 [K15464]
- PGAM5 (142022766): (RefSeq) serine\/threonine-protein phosphatase PGAM5, mitochondrial isoform X1 [K15637; EC 3.1.3.16]
- MUL1 (142000892): (RefSeq) mitochondrial ubiquitin ligase activator of NFKB 1 [K15688; EC 2.3.2.27]
- 142018359: mitochondrial ubiquitin ligase activator of nfkb 1-A-like [K15688; EC 2.3.2.27]
- OPA1 (142018280): (RefSeq) dynamin-like GTPase OPA1, mitochondrial isoform X1 [K17079; EC 3.6.5.5]
- PHB2 (142017072): prohibitin 2 [K17081]
- E2F1 (142022104): transcription factor E2F1 [K17454]
- TOMM70 (142015682): mitochondrial import receptor subunit TOM70 [K17768]
- TOMM20 (142011152): mitochondrial import receptor subunit TOM20 [K17770]
- TOMM20L (142014169): mitochondrial import receptor subunit TOM20 [K17770]
- TOMM7 (142008850): mitochondrial import receptor subunit TOM7 [K17771]
- MTX1 (142003520): metaxin [K17776]
- MTX3 (142013724): metaxin [K17776]
- MTX2 (142016749): metaxin [K17776]
- ATG9A (142017006): autophagy-related protein 9 [K17907]
- FIS1 (142005952): mitochondrial fission 1 protein [K17969]
- FUNDC1 (142006892): FUN14 domain-containing protein 1 [K17986]
- NBR1 (142002889): next to BRCA1 gene 1 protein [K17987]
- TBC1D17 (142024266): TBC1 domain family member 17 [K19945]
- OPTN (142025232): optineurin [K19946]
- RABGEF1 (142023290): Rab5 GDP/GTP exchange factor [K20131]
- TBC1D15 (142022684): TBC1 domain family member 15 [K20168]
- MON1A (142018870): vacuolar fusion protein MON1 [K20195]
- 142025048: vacuolar fusion protein MON1 [K20195]
- USP15 (142023140): (RefSeq) ubiquitin carboxyl-terminal hydrolase 15 isoform X1 [K21343; EC 3.4.19.12]
- TAX1BP1 (142007923): Tax1-binding protein 1 [K21347]
- CALCOCO2 (142002759): calcium-binding and coiled-coil domain-containing protein 2 [K21348]
- MFN1 (142018160): mitofusin 1 [K21356; EC 3.6.5.-]
- ULK1 (142022451): (RefSeq) serine\/threonine-protein kinase ULK1 isoform X1 [K21357; EC 2.7.11.1]
- CCZ1 (142021926): vacuolar fusion protein CCZ1, animal type [K27045]
